A KEGG organism pathway
Organism: Sphingomonas panacisoli (Prokaryotes > Bacteria > Alphaproteobacteria > Sphingomonas)
Genes are placed on KEGG's reference pathway by orthology. The organism may not use every step.
Only part of this genome's gene assignments is listed here.

## Reaction sequence 1
1. Phosphoenolpyruvate + D-Erythrose 4-phosphate => 2-Dehydro-3-deoxy-D-arabino-heptonate 7-phosphate. Phosphoenolpyruvate + D-Erythrose 4-phosphate + H2O <=> 2-Dehydro-3-deoxy-D-arabino-heptonate 7-phosphate + Orthophosphate (R01826, EC 2.5.1.54). Catalysed by 3-deoxy-7-phosphoheptulonate synthase: FPZ24_05245.
2. 2-Dehydro-3-deoxy-D-arabino-heptonate 7-phosphate => 3-Dehydroquinate. 2-Dehydro-3-deoxy-D-arabino-heptonate 7-phosphate <=> 3-Dehydroquinate + Orthophosphate (R03083, EC 4.2.3.4). Catalysed by 3-dehydroquinate synthase: FPZ24_07560.
3. 3-Dehydroquinate <=> 3-Dehydroshikimate. 3-Dehydroquinate <=> 3-Dehydroshikimate + H2O (R03084, EC 4.2.1.10). Catalysed by 3-dehydroquinate dehydratase II: aroQ (FPZ24_10295).
4. 3-Dehydroshikimate <=> Shikimate. Shikimate + NADP+ <=> 3-Dehydroshikimate + NADPH + H+ (R02413, EC 1.1.1.25). Catalysed by shikimate dehydrogenase: aroE (FPZ24_16405).
5. Shikimate => Shikimate 3-phosphate. ATP + Shikimate <=> ADP + Shikimate 3-phosphate (R02412, EC 2.7.1.71). Catalysed by shikimate kinase: FPZ24_07565.
6. Shikimate 3-phosphate <=> 5-O-(1-Carboxyvinyl)-3-phosphoshikimate. Phosphoenolpyruvate + Shikimate 3-phosphate <=> Orthophosphate + 5-O-(1-Carboxyvinyl)-3-phosphoshikimate (R03460, EC 2.5.1.19). Catalysed by 3-phosphoshikimate 1-carboxyvinyltransferase: aroA (FPZ24_06110).
7. 5-O-(1-Carboxyvinyl)-3-phosphoshikimate => Chorismate. 5-O-(1-Carboxyvinyl)-3-phosphoshikimate <=> Chorismate + Orthophosphate (R01714, EC 4.2.3.5). Catalysed by chorismate synthase: aroC (FPZ24_15630).

## Reaction sequence 2
1. Chorismate => Anthranilate. Chorismate + Ammonia <=> Anthranilate + Pyruvate + H2O (R00985, EC 4.1.3.27). Catalysed by anthranilate synthase component I: FPZ24_06815; anthranilate synthase component II: FPZ24_06805. Alternatively: Chorismate + L-Glutamine <=> Anthranilate + Pyruvate + L-Glutamate (R00986, EC 4.1.3.27). Catalysed by anthranilate synthase component I: FPZ24_06815; anthranilate synthase component II: FPZ24_06805.
2. Anthranilate <=> N-(5-Phospho-D-ribosyl)anthranilate. N-(5-Phospho-D-ribosyl)anthranilate + Diphosphate <=> Anthranilate + 5-Phospho-alpha-D-ribose 1-diphosphate (R01073, EC 2.4.2.18). Catalysed by anthranilate phosphoribosyltransferase: trpD (FPZ24_06800).
3. N-(5-Phospho-D-ribosyl)anthranilate <=> 1-(2-Carboxyphenylamino)-1-deoxy-D-ribulose 5-phosphate (R03509, EC 5.3.1.24). Catalysed by phosphoribosylanthranilate isomerase: FPZ24_07300.
4. 1-(2-Carboxyphenylamino)-1-deoxy-D-ribulose 5-phosphate <=> Indoleglycerol phosphate. 1-(2-Carboxyphenylamino)-1-deoxy-D-ribulose 5-phosphate <=> Indoleglycerol phosphate + CO2 + H2O (R03508, EC 4.1.1.48). Catalysed by indole-3-glycerol phosphate synthase: trpC (FPZ24_06795).
5. Indoleglycerol phosphate <=> L-Tryptophan. L-Serine + Indoleglycerol phosphate <=> L-Tryptophan + D-Glyceraldehyde 3-phosphate + H2O (R02722, EC 4.2.1.20). Catalysed by tryptophan synthase alpha chain: FPZ24_07290; tryptophan synthase beta chain: trpB (FPZ24_07295).

## Reaction sequence 3
1. Chorismate <=> Prephenate (R01715, EC 5.4.99.5). Catalysed by chorismate mutase: FPZ24_01010; chorismate mutase: FPZ24_03695.
2. Prephenate => Phenylpyruvate. Prephenate <=> Phenylpyruvate + H2O + CO2 (R01373, EC 4.2.1.51). Catalysed by prephenate dehydratase: FPZ24_15575.
3. Phenylpyruvate <=> L-Phenylalanine. L-Phenylalanine + 2-Oxoglutarate <=> Phenylpyruvate + L-Glutamate (R00694, EC 2.6.1.1, 2.6.1.9). Catalysed by aspartate aminotransferase: FPZ24_00415; histidinol-phosphate aminotransferase: FPZ24_14365.

## Further reactions
* Prephenate <=> 3-(4-Hydroxyphenyl)pyruvate. Prephenate + NAD+ <=> 3-(4-Hydroxyphenyl)pyruvate + CO2 + NADH + H+ (R01728, EC 1.3.1.12). Catalysed by cyclohexadieny/prephenate dehydrogenase: FPZ24_14370.
* 3-(4-Hydroxyphenyl)pyruvate <=> L-Tyrosine. L-Tyrosine + 2-Oxoglutarate <=> 3-(4-Hydroxyphenyl)pyruvate + L-Glutamate (R00734, EC 2.6.1.1, 2.6.1.9). Catalysed by aspartate aminotransferase: FPZ24_00415; histidinol-phosphate aminotransferase: FPZ24_14365.
* L-Arogenate => L-Tyrosine. L-Arogenate + NAD+ <=> L-Tyrosine + CO2 + NADH + H+ (R00732, EC 1.3.1.43). Catalysed by cyclohexadieny/prephenate dehydrogenase: FPZ24_14370.
* L-Arogenate => L-Phenylalanine. L-Arogenate <=> L-Phenylalanine + H2O + CO2 (R00691, EC 4.2.1.51). Catalysed by prephenate dehydratase: FPZ24_15575.
* Indoleglycerol phosphate <=> Indole. Indoleglycerol phosphate <=> Indole + D-Glyceraldehyde 3-phosphate (R02340, EC 4.2.1.20). Catalysed by tryptophan synthase alpha chain: FPZ24_07290; tryptophan synthase beta chain: trpB.
* Indole => L-Tryptophan. L-Serine + Indole <=> L-Tryptophan + H2O (R00674, EC 4.2.1.20). Catalysed by tryptophan synthase alpha chain: FPZ24_07290; tryptophan synthase beta chain: trpB.
* L-Phenylalanine => L-Tyrosine. Tetrahydrobiopterin + L-Phenylalanine + Oxygen <=> Dihydrobiopterin + L-Tyrosine + H2O (R01795, EC 1.14.16.1). Catalysed by phenylalanine-4-hydroxylase: FPZ24_01515.

Name of this pathway: Phenylalanine, tyrosine and tryptophan biosynthesis - Sphingomonas panacisoli
KEGG pathway spai00400
Class: Metabolism > Amino acid metabolism

## Modules complete in this genome
* Shikimate pathway, phosphoenolpyruvate + erythrose-4P => chorismate (M00022)
* Tryptophan biosynthesis, chorismate => tryptophan (M00023)
